Organism: Candidatus Rickettsiella isopodorum. Proteins placed by automatic annotation (unreviewed entries).

Sub-pathway: 1-deoxy-D-xylulose 5-phosphate from D-glyceraldehyde 3-phosphate and pyruvate
Step 1 of 1: 1-deoxy-D-xylulose-5-phosphate synthase (EC 2.2.1.7). Genes: dxs (A1D18_04385, A0A1J8P567)
  D-glyceraldehyde 3-phosphate + pyruvate + H(+) = 1-deoxy-D-xylulose 5-phosphate + CO2 [RHEA:12605]

Pathway: 1-deoxy-D-xylulose 5-phosphate biosynthesis (metabolic intermediate biosynthesis) in Candidatus Rickettsiella isopodorum.
